A KEGG organism pathway
Organism: Anoxybacillus dikiliensis (Prokaryotes > Bacteria > Bacilli > Anoxybacillus)
Genes are placed on KEGG's reference pathway by orthology. The organism may not use every step.
Only part of this genome's gene assignments is listed here.

Reaction sequence 1 (genes listed for only part of it):
1. L-Aspartate => 4-Phospho-L-aspartate. ATP + L-Aspartate <=> ADP + 4-Phospho-L-aspartate (R00480, EC 2.7.2.4). Catalysed by aspartate kinase: dapG (ACPF7I_05820).
2. 4-Phospho-L-aspartate => L-Aspartate 4-semialdehyde. L-Aspartate 4-semialdehyde + Orthophosphate + NADP+ <=> 4-Phospho-L-aspartate + NADPH + H+ (R02291, EC 1.2.1.11). Catalysed by aspartate-semialdehyde dehydrogenase: asd (ACPF7I_05815).
3. L-Aspartate 4-semialdehyde => (2S,4S)-4-Hydroxy-2,3,4,5-tetrahydrodipicolinate. Reaction R10147.
4. (2S,4S)-4-Hydroxy-2,3,4,5-tetrahydrodipicolinate => 2,3,4,5-Tetrahydrodipicolinate. 2,3,4,5-Tetrahydrodipicolinate + NAD+ + H2O <=> (2S,4S)-4-Hydroxy-2,3,4,5-tetrahydrodipicolinate + NADH + H+ (R04198, EC 1.17.1.8). Catalysed by 4-hydroxy-tetrahydrodipicolinate reductase: dapB (ACPF7I_08625). Alternatively: 2,3,4,5-Tetrahydrodipicolinate + NADP+ + H2O <=> (2S,4S)-4-Hydroxy-2,3,4,5-tetrahydrodipicolinate + NADPH + H+ (R04199, EC 1.17.1.8). Catalysed by 4-hydroxy-tetrahydrodipicolinate reductase: dapB.
5. 2,3,4,5-Tetrahydrodipicolinate => L-2-Amino-6-oxoheptanedioate. L-2-Amino-6-oxoheptanedioate <=> 2,3,4,5-Tetrahydrodipicolinate + H2O (R04336). Non-enzymatic.
6. L-2-Amino-6-oxoheptanedioate <=> meso-2,6-Diaminoheptanedioate. Reaction R02755.
7. meso-2,6-Diaminoheptanedioate => L-Lysine. Reaction R00451.

Further reactions:
- 2,3,4,5-Tetrahydrodipicolinate => N-Acetyl-L-2-amino-6-oxopimelate. 2,3,4,5-Tetrahydrodipicolinate + Acetyl-CoA + H2O <=> N-Acetyl-L-2-amino-6-oxopimelate + CoA (R04364, EC 2.3.1.89). Catalysed by tetrahydrodipicolinate N-acetyltransferase: dapD (ACPF7I_04675).

This pathway is Lysine biosynthesis - Anoxybacillus dikiliensis.
KEGG pathway anox00300
Class: Metabolism > Amino acid metabolism
